RNA processing > organelle machinery > RNA modification > tRNA modification > MnmA pathway
Utricularia gibba, MapMan bin assignment (PLAZA 5.0)

Identifier: 16.11.3.1.1
Parent bin: RNA processing > organelle machinery > RNA modification > tRNA modification
Child terms with annotated genes: RNA processing > organelle machinery > RNA modification > tRNA modification > MnmA pathway > tRNA thiouridylase (1)

RNA processing > organelle machinery > RNA modification > tRNA modification > MnmA pathway > tRNA thiouridylase (1):
- unitig_21.g20901
